# Spg7
Organism: Rattus norvegicus (translated from human by orthology)
Evidence: text mining, prediction, high-throughput screens or automatic expansion of pathway diagrams; not curated as such by hand
Identifier: Q7TT47
Protein name: Mitochondrial inner membrane m-AAA protease component paraplegin

Text-mined or predicted regulation:
1. A6HC66 regulates transcription of Spg7 [HTRIdb, PAZAR, DoRothEA confidence D; PMID 19828020]
2. E2f4 regulates transcription of Spg7 [HTRIdb, PAZAR, DoRothEA confidence D; PMID 17531812]
3. Irf1 induces transcription of Spg7 [ExTRI; PMID 21219575]
4. Transcription factors without a cited paper, each regulates transcription of Spg7: A0A0G2K7Q3, A6KIC0, Arid2, Cebpz, Cux1, Esr2, Fli1, Hbp1, Irf2, Irf3, Mbd1, Mbd2, Mxi1, Neurod1, Nrf1, Rara, Sp2, Tbp, Tgif2, Zfx, Zhx2 [ReMap, DoRothEA confidence D]; A0A8I5ZMQ8, Egr1, Esr1, Ets1, Gata3, Hnf4a, Mitf, Tfap2c [PAZAR, DoRothEA confidence D]; Nr3c1, Taf1 [ENCODE-proximal]; Snapc4 [ARACNe-GTEx, ReMap, DoRothEA confidence C]